Cell cycle organisation > DNA replication > preinitiation > MCM replicative DNA helicase complex > component MCM7
Panicum hallii, MapMan bin assignment (PLAZA 5.0)

Identifier: 13.2.1.2.6
Parent bin: Cell cycle organisation > DNA replication > preinitiation > MCM replicative DNA helicase complex

Genes assigned to this bin (1):
- Pahal.3G460400
